Organism: Parabacteroides gordonii MS-1 = DSM 23371. Proteins placed by automatic annotation (unreviewed entries).

Sub-pathway: thiamine phosphate from 4-amino-2-methyl-5-diphosphomethylpyrimidine and 4-methyl-5-(2-phosphoethyl)-thiazole
Step 1 of 1: thiamine phosphate synthase (EC 2.5.1.3). Genes: thiE (HMPREF1536_04128, A0A0F5IZI6)
  2-[(2R,5Z)-2-carboxy-4-methylthiazol-5(2H)-ylidene]ethyl phosphate + 4-amino-2-methyl-5-(diphosphooxymethyl)pyrimidine + 2 H(+) = thiamine phosphate + CO2 + diphosphate [RHEA:47844]
  2-(2-carboxy-4-methylthiazol-5-yl)ethyl phosphate + 4-amino-2-methyl-5-(diphosphooxymethyl)pyrimidine + 2 H(+) = thiamine phosphate + CO2 + diphosphate [RHEA:47848]
  4-methyl-5-(2-phosphooxyethyl)-thiazole + 4-amino-2-methyl-5-(diphosphooxymethyl)pyrimidine + H(+) = thiamine phosphate + diphosphate [RHEA:22328]

Sub-pathway: thiamine diphosphate from thiamine phosphate
Step 1 of 1: thiamine-phosphate kinase (EC 2.7.4.16). Genes: thiL (HMPREF1536_00719, A0A0F5JNM1)
  thiamine phosphate + ATP = thiamine diphosphate + ADP [RHEA:15913]

Not placed at a step:
Member: phosphomethylpyrimidine synthase (EC 4.1.99.17). Genes: thiC (HMPREF1536_04127, A0A0F5IY92)
  5-amino-1-(5-phospho-beta-D-ribosyl)imidazole + S-adenosyl-L-methionine = 4-amino-2-methyl-5-(phosphooxymethyl)pyrimidine + CO + 5'-deoxyadenosine + formate + L-methionine + 3 H(+) [RHEA:24840]
Member: sulfide-dependent adenosine diphosphate thiazole synthase (EC 2.4.2.59). Genes: thi4 (HMPREF1536_03653, A0A0F5J9J1)
  hydrogen sulfide + glycine + NAD(+) = ADP-5-ethyl-4-methylthiazole-2-carboxylate + nicotinamide + 3 H2O + H(+) [RHEA:55704]

Pathway: thiamine diphosphate biosynthesis (cofactor biosynthesis) in Parabacteroides gordonii MS-1 = DSM 23371.
